Polyketide sugar unit biosynthesis - Rathayibacter tanaceti
KEGG pathway rte00523
Organism: Rathayibacter tanaceti (Prokaryotes > Bacteria > Actinomycetota > Rathayibacter)
Genes are placed on KEGG's reference pathway by orthology. The organism may not use every step.
Only part of this genome's gene assignments is listed here.
Class: Metabolism > Metabolism of terpenoids and polyketides

dTDP-L-Rha biosynthesis, Glc-1P => dTDP-L-Rha (module M00793, complete in this genome):
1. D-Glucose 1-phosphate => dTDP-glucose. dTTP + D-Glucose 1-phosphate <=> Diphosphate + dTDP-glucose (R02328, EC 2.7.7.24). Catalysed by glucose-1-phosphate thymidylyltransferase: rfbA (GSU10_09585).
2. dTDP-glucose => dTDP-4-oxo-6-deoxy-D-glucose. dTDP-glucose <=> dTDP-4-oxo-6-deoxy-D-glucose + H2O (R06513, EC 4.2.1.46). Catalysed by dTDP-glucose 4,6-dehydratase: GSU10_10480.
3. dTDP-4-oxo-6-deoxy-D-glucose <=> dTDP-4-dehydro-beta-L-rhamnose (R06514, EC 5.1.3.13). Catalysed by dTDP-4-dehydrorhamnose 3,5-epimerase: GSU10_10505.
4. dTDP-4-dehydro-beta-L-rhamnose => dTDP-L-rhamnose. dTDP-L-rhamnose + NADP+ <=> dTDP-4-dehydro-beta-L-rhamnose + NADPH + H+ (R02777, EC 1.1.1.133). Catalysed by dTDP-4-dehydrorhamnose reductase: rfbD (GSU10_10510).

Modules complete in this genome:
dTDP-L-Rha biosynthesis, Glc-1P => dTDP-L-Rha (M00793)
